Molybdopterin biosynthesis in Bradyrhizobium shewense

Class: Cofactor biosynthesis. Proteins placed by automatic annotation (unreviewed entries).

Member: molybdopterin synthase (EC 2.8.1.12). Genes: GA0061098_1008263 (A0A1C3WN28)
  2 [molybdopterin-synthase sulfur-carrier protein]-C-terminal-Gly-aminoethanethioate + cyclic pyranopterin phosphate + H2O = molybdopterin + 2 [molybdopterin-synthase sulfur-carrier protein]-C-terminal Gly-Gly + 2 H(+) [RHEA:26333]
Member: molybdopterin molybdotransferase (EC 2.10.1.1). Genes: GA0061098_1004273 (A0A1C3VI99), GA0061098_1004278 (A0A1C3VIF7), GA0061098_1004279 (A0A1C3VIT2), GA0061098_102554 (A0A1C3XQ00)
  adenylyl-molybdopterin + molybdate = Mo-molybdopterin + AMP + H(+) [RHEA:35047]
Member: GTP 3',8-cyclase (EC 4.1.99.22). Genes: moaA (GA0061098_10025, A0A1C3UIR7)
  GTP + AH2 + S-adenosyl-L-methionine = (8S)-3',8-cyclo-7,8-dihydroguanosine 5'-triphosphate + 5'-deoxyadenosine + L-methionine + A + H(+) [RHEA:49576]
Member: cyclic pyranopterin monophosphate synthase (EC 4.6.1.17). Genes: moaC (GA0061098_102543, A0A1C3XQ02)
  (8S)-3',8-cyclo-7,8-dihydroguanosine 5'-triphosphate = cyclic pyranopterin phosphate + diphosphate [RHEA:49580]
Other members. Genes: GA0061098_100427 (A0A1C3VCT0)
